Solute transport > carrier-mediated transport > ZIP family > metal cation transporter (ZIP)
Triticum aestivum, MapMan bin assignment (PLAZA 5.0)

Identifier: 24.2.11.1
Parent bin: Solute transport > carrier-mediated transport > ZIP family

Genes assigned to this bin (48):
LOC123054312, TraesCS1A03G0741400, LOC123182349, LOC123094220, LOC123059913, LOC123182347, LOC123160732, LOC100136969, LOC100136968, LOC123136124, LOC123054879, LOC123081595, LOC123158020, LOC123134037, LOC101669851, LOC123113771, LOC606346, LOC123184889, TraesCS7D03G0975100, LOC123180631, LOC123115725, LOC123042376, LOC123041850, LOC123136815, LOC123039690,
LOC123083972, LOC123099357, LOC123190718, LOC123040877, LOC123163645, LOC123148653, LOC123136818, LOC123153571, LOC123132104, LOC123089213, LOC123166331, LOC123080991, LOC123082456, TraesCS5A03G0638100, LOC123083078, LOC123063678, LOC123072827, LOC123165366, LOC123136806, LOC123148024, LOC123046463, TraesCS4D03G0658100, LOC123167834
